EMBL GEMs Ensifer sojae CCBAU 05684: Nitrogen metabolism
Organism: Ensifer sojae CCBAU 05684
6 reactions and 8 genes.
The model file names no subsystems; reactions are grouped by the subsystem or pathway that their identifiers have in BiGG, VMH, KEGG or MetaCyc, so a group may be only a fragment of its pathway.

1. Allantoinase, EC 3.5.2.5
   Allantoin + H2O → Allantoate + H+  (cytosol)
   Genes: WP_034855238.1 or WP_034855522.1

2. GLYCL 2, EC 2.1.2.10
   CO2 + 5,10-Methylenetetrahydrofolate + NADH + Ammonium → Glycine + NAD+ + 5,6,7,8-Tetrahydrofolate  (cytosol)
   Genes: WP_034851339.1 or WP_034854839.1 or WP_034855948.1

3. Carboxylic acid dissociation
   CO2 + H2O ⇌ Carbonic acid  (cytosol)
   Genes: WP_034852703.1

4. Ferredoxin-nitrate reductase, EC 1.7.7.2
   2 H+ + Nitrate + 2 Reduced ferredoxin → H2O + Nitrite + 2 Oxidized ferredoxin  (cytosol)
   Genes: WP_034854380.1

5. Nitrite Reductase (Menaquinole-8, periplasm)
   3 Menaquinol 8 [cytosol] + 2 H+ [periplasm] + Nitrite [periplasm] → 3 Menaquinone 8 [cytosol] + 2 H2O [periplasm] + Ammonium [periplasm]

6. Ureidoglycolate hydrolase, EC 3.5.3.19
   2 H+ + H2O + (-)-Ureidoglycolate → CO2 + Glyoxylate + 2 Ammonium  (cytosol)
   Genes: WP_034851621.1

Genes: WP_034855238.1, WP_034855522.1, WP_034851339.1, WP_034854839.1, WP_034855948.1, WP_034852703.1, WP_034854380.1, WP_034851621.1